L-lysine degradation via saccharopine pathway in Malonomonas rubra DSM 5091

Class: Amino-acid degradation. Proteins placed by automatic annotation (unreviewed entries).

Sub-pathway: glutaryl-CoA from L-lysine
Step 6 of 6: dihydrolipoyllysine-residue succinyltransferase (EC 2.3.1.61). Genes: SAMN02745165_01177 (A0A1M6F772)
  N(6)-[(R)-dihydrolipoyl]-L-lysyl-[protein] + succinyl-CoA = N(6)-[(R)-S(8)-succinyldihydrolipoyl]-L-lysyl-[protein] + CoA [RHEA:15213]
